Protein biosynthesis > aminoacyl-tRNA synthetase activities > arginine-tRNA ligase
Erigeron canadensis, MapMan bin assignment (PLAZA 5.0)

Identifier: 17.2.2
Parent bin: Protein biosynthesis > aminoacyl-tRNA synthetase activities

Genes assigned to this bin (2):
- ECA232G4989
- ECA240G1136
